A KEGG organism pathway
Organism: Ficedula albicollis (collared flycatcher) (Eukaryotes > Animals > Birds > Passeriformes)
Derived from the reference map by orthology, which does not show that the pathway is active here.

[Reactions]
- L-Tyrosine => L-Tyrosyl-tRNA(Tyr). ATP + L-Tyrosine + tRNA(Tyr) <=> AMP + Diphosphate + L-Tyrosyl-tRNA(Tyr) (R02918, EC 6.1.1.1). Catalysed by tyrosyl-tRNA synthetase: YARS1 (101815492), YARS2 (101821378).
- L-Alanine => L-Alanyl-tRNA. ATP + L-Alanine + tRNA(Ala) <=> AMP + Diphosphate + L-Alanyl-tRNA (R03038, EC 6.1.1.7). Catalysed by alanyl-tRNA synthetase: AARS2 (101805785), AARS1 (101813178).
- L-Arginine => L-Arginyl-tRNA(Arg). ATP + L-Arginine + tRNA(Arg) <=> AMP + Diphosphate + L-Arginyl-tRNA(Arg) (R03646, EC 6.1.1.19). Catalysed by arginyl-tRNA synthetase: RARS2 (101810106), RARS1 (101816775).
- L-Asparagine => L-Asparaginyl-tRNA(Asn). ATP + L-Asparagine + tRNA(Asn) <=> AMP + Diphosphate + L-Asparaginyl-tRNA(Asn) (R03648, EC 6.1.1.22). Catalysed by asparaginyl-tRNA synthetase: NARS2 (101806926), NARS1 (101813723).
- L-Asparaginyl-tRNA(Asn) => L-Aspartyl-tRNA(Asn). L-Asparaginyl-tRNA(Asn) + L-Glutamate + Orthophosphate + ADP <=> L-Aspartyl-tRNA(Asn) + L-Glutamine + ATP + H2O (R04212, EC 6.3.5.6). Catalysed by aspartyl-tRNA(Asn)/glutamyl-tRNA(Gln) amidotransferase subunit A: QRSL1 (101821851); aspartyl-tRNA(Asn)/glutamyl-tRNA(Gln) amidotransferase subunit B: GATB (101807118); aspartyl-tRNA(Asn)/glutamyl-tRNA(Gln) amidotransferase subunit C: GATC (101821141).
- L-Cysteine => L-Cysteinyl-tRNA(Cys). ATP + L-Cysteine + tRNA(Cys) <=> AMP + Diphosphate + L-Cysteinyl-tRNA(Cys) (R03650, EC 6.1.1.16). Catalysed by cysteinyl-tRNA synthetase: CARS1 (101809465), CARS2 (101818818).
- L-Glutamine => Glutaminyl-tRNA. ATP + L-Glutamine + tRNA(Gln) <=> AMP + Diphosphate + Glutaminyl-tRNA (R03652, EC 6.1.1.18). Catalysed by glutaminyl-tRNA synthetase: QARS1 (101808165).
- Glutaminyl-tRNA => L-Glutamyl-tRNA(Gln). Glutaminyl-tRNA + L-Glutamate + Orthophosphate + ADP <=> L-Glutamyl-tRNA(Gln) + L-Glutamine + ATP + H2O (R03905, EC 6.3.5.7). Catalysed by aspartyl-tRNA(Asn)/glutamyl-tRNA(Gln) amidotransferase subunit A: QRSL1; aspartyl-tRNA(Asn)/glutamyl-tRNA(Gln) amidotransferase subunit B: GATB; aspartyl-tRNA(Asn)/glutamyl-tRNA(Gln) amidotransferase subunit C: GATC.
- Glycine => Glycyl-tRNA(Gly). ATP + Glycine + tRNA(Gly) <=> AMP + Diphosphate + Glycyl-tRNA(Gly) (R03654, EC 6.1.1.14). Catalysed by glycyl-tRNA synthetase: GARS1 (101822102).
- L-Histidine => L-Histidyl-tRNA(His). ATP + L-Histidine + tRNA(His) <=> AMP + Diphosphate + L-Histidyl-tRNA(His) (R03655, EC 6.1.1.21). Catalysed by histidyl-tRNA synthetase: 101813668, 101814326.
- L-Isoleucine => L-Isoleucyl-tRNA(Ile). ATP + L-Isoleucine + tRNA(Ile) <=> AMP + Diphosphate + L-Isoleucyl-tRNA(Ile) (R03656, EC 6.1.1.5). Catalysed by isoleucyl-tRNA synthetase: IARS2 (101806033), IARS1 (101822201).
- L-Leucine => L-Leucyl-tRNA. ATP + L-Leucine + tRNA(Leu) <=> AMP + Diphosphate + L-Leucyl-tRNA (R03657, EC 6.1.1.4). Catalysed by leucyl-tRNA synthetase: LARS1 (101810523), LARS2 (101810855).
- L-Lysine => L-Lysyl-tRNA. ATP + L-Lysine + tRNA(Lys) <=> AMP + Diphosphate + L-Lysyl-tRNA (R03658, EC 6.1.1.6). Catalysed by lysyl-tRNA synthetase, class II: KARS1 (101815934).
- L-Methionine => L-Methionyl-tRNA. ATP + L-Methionine + tRNA(Met) <=> AMP + Diphosphate + L-Methionyl-tRNA (R03659, EC 6.1.1.10). Catalysed by methionyl-tRNA synthetase: MARS2 (101812633), MARS1 (101816484).
- L-Methionyl-tRNA + 10-Formyltetrahydrofolate <=> Tetrahydrofolate + N-Formylmethionyl-tRNA (R03940, EC 2.1.2.9). Catalysed by methionyl-tRNA formyltransferase: MTFMT (101818064).
- L-Phenylalanine => L-Phenylalanyl-tRNA(Phe). ATP + L-Phenylalanine + tRNA(Phe) <=> AMP + Diphosphate + L-Phenylalanyl-tRNA(Phe) (R03660, EC 6.1.1.20). Catalysed by phenylalanyl-tRNA synthetase alpha chain: FARS2 (101811370); phenylalanyl-tRNA synthetase beta chain: FARSB (101809862).
- L-Proline => L-Prolyl-tRNA(Pro). ATP + L-Proline + tRNA(Pro) <=> AMP + Diphosphate + L-Prolyl-tRNA(Pro) (R03661, EC 6.1.1.15). Catalysed by prolyl-tRNA synthetase: PARS2 (101810749); bifunctional glutamyl/prolyl-tRNA synthetase: EPRS1 (101806227).
- L-Serine => L-Seryl-tRNA(Ser). ATP + L-Serine + tRNA(Ser) <=> AMP + Diphosphate + L-Seryl-tRNA(Ser) (R03662, EC 6.1.1.11). Catalysed by seryl-tRNA synthetase: SARS1 (101809489).
- L-Threonine => L-Threonyl-tRNA(Thr). ATP + L-Threonine + tRNA(Thr) <=> AMP + Diphosphate + L-Threonyl-tRNA(Thr) (R03663, EC 6.1.1.3). Catalysed by threonyl-tRNA synthetase: TARS3 (101812770), TARS1 (101818621).
- L-Tryptophan => L-Tryptophanyl-tRNA(Trp). ATP + L-Tryptophan + tRNA(Trp) <=> AMP + Diphosphate + L-Tryptophanyl-tRNA(Trp) (R03664, EC 6.1.1.2). Catalysed by tryptophanyl-tRNA synthetase: WARS2 (101818421), WARS1 (101818712).
- L-Aspartate => L-Aspartyl-tRNA(Asp). tRNA(Asp) + L-Aspartate + ATP <=> L-Aspartyl-tRNA(Asp) + Diphosphate + AMP (R05577, EC 6.1.1.12). Catalysed by aspartyl-tRNA synthetase: DARS2 (101806245); aspartyl-tRNA synthetase: DARS1 (101817025).
- L-Glutamate => L-Glutamyl-tRNA(Glu). tRNA(Glu) + L-Glutamate + ATP <=> L-Glutamyl-tRNA(Glu) + Diphosphate + AMP (R05578, EC 6.1.1.17). Catalysed by glutamyl-tRNA synthetase: EARS2 (101822071); bifunctional glutamyl/prolyl-tRNA synthetase: EPRS1.
- L-Serine => L-Seryl-tRNA(Sec). ATP + L-Serine + tRNA(Sec) <=> AMP + Diphosphate + L-Seryl-tRNA(Sec) (R08218, EC 6.1.1.11). Catalysed by seryl-tRNA synthetase: SARS1.
- L-Seryl-tRNA(Sec) => O-Phosphoseryl-tRNA(Sec). L-Seryl-tRNA(Sec) + ATP <=> O-Phosphoseryl-tRNA(Sec) + ADP (R08223, EC 2.7.1.164). Catalysed by O-phosphoseryl-tRNA(Sec) kinase: PSTK (101818121).
- O-Phosphoseryl-tRNA(Sec) => L-Selenocysteinyl-tRNA(Sec). O-Phosphoseryl-tRNA(Sec) + Selenophosphoric acid + H2O <=> L-Selenocysteinyl-tRNA(Sec) + 2 Orthophosphate (R08224, EC 2.9.1.2). Catalysed by O-phospho-L-seryl-tRNASec:L-selenocysteinyl-tRNA synthase: SEPSECS (101807497).

[Other genes on the map]
- trnA(tgc) (16027868): tRNA-Ala [K14218]
- trnR(tcg) (16027882): tRNA-Arg [K14219]
- trnN(gtt) (16027869): tRNA-Asn [K14220]
- trnD(gtc) (16027874): tRNA-Asp [K14221]
- trnC(gca) (16027870): tRNA-Cys [K14222]
- trnQ(ttg) (16027864): tRNA-Gln [K14223]
- trnE(ttc) (16027893): tRNA-Glu [K14224]
- trnG(tcc) (16027880): tRNA-Gly [K14225]
- trnH(gtg) (16027885): tRNA-His [K14226]
- trnI(gat) (16027863): tRNA-Ile [K14227]
- trnL2(taa) (16027861): tRNA-Leu [K14228]
- trnL1(tag) (16027887): tRNA-Leu [K14228]
- trnK(ttt) (16027876): tRNA-Lys [K14229]
- trnM(cat) (16027865): tRNA-Met [K14230]
- trnF(gaa) (16027894): tRNA-Phe [K14231]
- trnP(tgg) (16027891): tRNA-Pro [K14232]
- trnS2(tga) (16027873): tRNA-Ser [K14233]
- trnS1(gct) (16027886): tRNA-Ser [K14233]
- trnT(tgt) (16027890): tRNA-Thr [K14234]
- trnW(tca) (16027867): tRNA-Trp [K14235]
- trnY(gta) (16027871): tRNA-Tyr [K14236]
- trnV(tac) (16027860): tRNA-Val [K14237]

Name of this pathway: Aminoacyl-tRNA biosynthesis - Ficedula albicollis (collared flycatcher)
KEGG pathway fab00970
Class: Genetic Information Processing > Translation
